Organism: Amborella trichopoda
Source: MapMan bin assignment (PLAZA 5.0)

Basal transcription factor (7):
ATR0626G230, ATR0691G203, ATR0568G007, ATR0568G198, ATR0680G106, ATR0705G188, ATR0589G115

Transcription factor (51):
ATR0686G162, ATR0686G114, ATR0564G510, ATR0598G078, ATR0420G001, ATR0564G442, ATR0743G100, ATR0564G443, ATR0618G068, ATR0564G501, ATR0564G512, ATR0605G237, ATR0753G026, ATR0767G244, ATR0564G406, ATR0564G470, ATR0772G148, ATR0564G477, ATR0626G219, ATR0780G001, ATR0100G047, ATR0796G246, ATR0873G001, ATR0743G069, ATR1098G094,
ATR0564G428, ATR0618G024, ATR0100G043, ATR0772G053, ATR0564G544, ATR0564G074, ATR1149G086, ATR0782G085, ATR0100G060, ATR0564G494, ATR0564G489, ATR0564G303, ATR0969G001, ATR0564G139, ATR0620G150, ATR0626G245, ATR0564G526, ATR0564G467, ATR0564G093, ATR0680G420, ATR1155G022, ATR0100G026, ATR0609G011, ATR0564G236, ATR0730G079,
ATR0564G072

MapMan bin: RNA biosynthesis > organelle machinery > transcriptional regulation
Identifier: 15.6.2
Parent bin: RNA biosynthesis > organelle machinery
Child terms with annotated genes: RNA biosynthesis > organelle machinery > transcriptional regulation > basal transcription factor (Sigma) (7); RNA biosynthesis > organelle machinery > transcriptional regulation > transcription factor (mTERF) (51)
